# Ribosome - Sphingomonas lacunae
KEGG pathway slan03010
Organism: Sphingomonas lacunae (Prokaryotes > Bacteria > Alphaproteobacteria > Sphingomonas)
Derived from the reference map by orthology, which does not show that the pathway is active here.
Class: Genetic Information Processing > Translation

Genes
* rpsA (GV829_08320): 30S ribosomal protein S1 [K02945]
* rpsB (GV829_12570): 30S ribosomal protein S2 [K02967]
* rpsC (GV829_05295): 30S ribosomal protein S3 [K02982]
* rpsD (GV829_09795): 30S ribosomal protein S4 [K02986]
* rpsE (GV829_05350): 30S ribosomal protein S5 [K02988]
* rpsF (GV829_12935): 30S ribosomal protein S6 [K02990]
* rpsG (GV829_05245): 30S ribosomal protein S7 [K02992]
* rpsH (GV829_05335): 30S ribosomal protein S8 [K02994]
* rpsI (GV829_00440): 30S ribosomal protein S9 [K02996]
* rpsJ (GV829_05260): 30S ribosomal protein S10 [K02946]
* rpsK (GV829_07210): 30S ribosomal protein S11 [K02948]
* rpsL (GV829_05240): 30S ribosomal protein S12 [K02950]
* rpsM (GV829_07205): 30S ribosomal protein S13 [K02952]
* rpsN (GV829_05330): 30S ribosomal protein S14 [K02954]
* rpsO (GV829_04380): 30S ribosomal protein S15 [K02956]
* rpsP (GV829_11540): 30S ribosomal protein S16 [K02959]
* rpsQ (GV829_05310): 30S ribosomal protein S17 [K02961]
* GV829_12940: 30S ribosomal protein S18 [K02963]
* rpsS (GV829_05285): 30S ribosomal protein S19 [K02965]
* rpsT (GV829_14125): 30S ribosomal protein S20 [K02968]
* GV829_03195: 30S ribosomal protein S21 [K02970]
* rplA (GV829_03520): 50S ribosomal protein L1 [K02863]
* rplB (GV829_05280): 50S ribosomal protein L2 [K02886]
* rplC (GV829_05265): 50S ribosomal protein L3 [K02906]
* rplD (GV829_05270): 50S ribosomal protein L4 [K02926]
* rplE (GV829_05325): 50S ribosomal protein L5 [K02931]
* rplF (GV829_05340): 50S ribosomal protein L6 [K02933]
* rplL (GV829_03550): 50S ribosomal protein L7/L12 [K02935]
* rplI (GV829_12945): 50S ribosomal protein L9 [K02939]
* rplJ (GV829_03545): 50S ribosomal protein L10 [K02864]
* rplK (GV829_03515): 50S ribosomal protein L11 [K02867]
* rplM (GV829_00445): 50S ribosomal protein L13 [K02871]
* rplN (GV829_05315): 50S ribosomal protein L14 [K02874]
* GV829_05360: 50S ribosomal protein L15 [K02876]
* rplP (GV829_05300): 50S ribosomal protein L16 [K02878]
* rplQ (GV829_07220): 50S ribosomal protein L17 [K02879]
* rplR (GV829_05345): 50S ribosomal protein L18 [K02881]
* rplS (GV829_11570): 50S ribosomal protein L19 [K02884]
* rplT (GV829_04185): 50S ribosomal protein L20 [K02887]
* rplU (GV829_02040): 50S ribosomal protein L21 [K02888]
* rplV (GV829_05290): 50S ribosomal protein L22 [K02890]
* GV829_05275: 50S ribosomal protein L23 [K02892]
* rplX (GV829_05320): 50S ribosomal protein L24 [K02895]
* GV829_11200: 50S ribosomal protein L25/general stress protein Ctc [K02897]
* rpmA (GV829_02045): 50S ribosomal protein L27 [K02899]
* rpmB (GV829_06915): 50S ribosomal protein L28 [K02902]
* rpmC (GV829_05305): 50S ribosomal protein L29 [K02904]
* rpmD (GV829_05355): 50S ribosomal protein L30 [K02907]
* rpmE (GV829_12515): 50S ribosomal protein L31 [K02909]
* rpmF (GV829_07630): 50S ribosomal protein L32 [K02911]
* rpmG (GV829_05110): 50S ribosomal protein L33 [K02913]
* rpmH (GV829_14045): 50S ribosomal protein L34 [K02914]
* rpmI (GV829_04180): 50S ribosomal protein L35 [K02916]
* rpmJ (GV829_05185): 50S ribosomal protein L36 [K02919]
* GV829_06145: 16S ribosomal RNA [K01977]
* GV829_06160: 23S ribosomal RNA [K01980]
* rrf (GV829_06165): 5S ribosomal RNA [K01985]
